# Protein modification > glycosylation

Organism: Davidia involucrata
Source: MapMan bin assignment (PLAZA 5.0)

Protein modification > glycosylation > N-linked glycosylation (76):
Dinv03048, Dinv03703, Dinv03796, Dinv05246, Dinv05312, Dinv05531, Dinv06407, Dinv06575, Dinv12650, Dinv13306, Dinv13488, Dinv14173, Dinv14444, Dinv14497, Dinv14824, Dinv14987, Dinv15000, Dinv15067, Dinv15715, Dinv16653, Dinv16848, Dinv17156, Dinv17826, Dinv18359, Dinv18368,
Dinv19173, Dinv19717, Dinv20022, Dinv20349, Dinv21748, Dinv23099, Dinv23542, Dinv23553, Dinv23968, Dinv25260, Dinv25962, Dinv26013, Dinv26607, Dinv26661, Dinv26800, Dinv28637, Dinv28991, Dinv29003, Dinv29356, Dinv30344, Dinv31314, Dinv31945, Dinv32284, Dinv33678, Dinv33766,
Dinv34150, Dinv34246, Dinv34637, Dinv34831, Dinv34979, Dinv35009, Dinv35609, Dinv36428, Dinv36701, Dinv37176, Dinv38192, Dinv38453, Dinv39947, Dinv40263, Dinv40824, Dinv41188, Dinv41658, Dinv41719, Dinv41871, Dinv41992, Dinv42083, Dinv42161, Dinv43509, Dinv43950, Dinv44029,
Dinv44047

Protein modification > glycosylation > O-linked glycosylation (19):
- Dinv21169
- Dinv10856
- Dinv15046
- Dinv37560
- Dinv32023
- Dinv36166
- Dinv31718
- Dinv31154
- Dinv23549
- Dinv35298
- Dinv39396
- Dinv18197
- Dinv32173
- Dinv07981
- Dinv18157
- Dinv19898
- Dinv32209
- Dinv36056
- Dinv11863

Protein modification > glycosylation > C-linked glycosylation (3):
Dinv33803, Dinv33804, Dinv11491

Identifier: 18.1
Parent bin: Protein modification
Child terms with annotated genes: Protein modification > glycosylation > N-linked glycosylation (76); Protein modification > glycosylation > O-linked glycosylation (19); Protein modification > glycosylation > C-linked glycosylation (3)
